A KEGG organism pathway
Organism: Vibrio campbellii ATCC BAA-1116 (Prokaryotes > Bacteria > other Gammaproteobacteria > Vibrio)
Projected from a reference pathway through KEGG orthologs, so not all of it need apply to this organism.

Interactions and regulation (reference wiring, genes placed by orthology)
- Key: -> activation, -| inhibition, => induced expression, =| repressed expression, --- binding, -+- dissociation, ..> indirect effect, -/- lost interaction, ... state change.
- M892_07635 [iscS] -> M892_00160 [TST]/M892_05675 [TST]/M892_20800 [TST]
- M892_07635 [iscS] -> M892_10480 [tusA]
- M892_10480 [tusA] -> M892_12310 [tusD]
- M892_12310 [tusD] -> M892_12315 [tusC]; M892_01570 [tusE]
- M892_01570 [tusE] -> mnmA (binding/association)
- moaD --- M892_20860 [moeB]
- moaD -> moaE
- M892_07635 [iscS] -> M892_20860 [moeB]
- M892_12320 [tusB] -> M892_12315 [tusC]
- M892_07635 [iscS] -> M892_07055 [thiI]
- M892_07055 [thiI] --- M892_10910 [thiF]
- M892_10915 [thiS] -> M892_10910 [thiF]

Genes
- M892_07635: cysteine desulfurase [K04487; EC 2.8.1.7]
- M892_00160: thiosulfate sulfurtransferase [K01011; EC 2.8.1.1, 2.8.1.2]
- M892_05675: hypothetical protein [K01011; EC 2.8.1.1, 2.8.1.2]
- M892_20800: thiosulfate sulfurtransferase [K01011; EC 2.8.1.1, 2.8.1.2]
- M892_10480: sulfurtransferase [K04085; EC 2.8.1.-]
- M892_12320: sulfur relay protein TusB/DsrH [K07237]
- M892_12315: sulfur relay protein TusC [K07236]
- M892_12310: sulfur transfer complex subunit TusD [K07235; EC 2.8.1.-]
- [EC:2.8.1.-]
- M892_01570: sulfur transfer protein TusE [K11179; EC 2.8.1.-]
- mnmA (M892_04050): thiouridylase [K00566; EC 2.8.1.13]
- moaE (M892_16225): molybdopterin guanine dinucleotide biosynthesis protein MoaE [K03635; EC 2.8.1.12]
- M892_16205: molybdenum cofactor biosynthesis protein MoeA [K03639; EC 4.1.99.22]
- moaD (M892_16220): molybdopterin synthase small subunit [K03636]
- M892_20860: molybdopterin biosynthesis protein MoeB [K21029; EC 2.7.7.80]
- moaC (M892_16215): molybdenum cofactor biosynthesis protein MoaC [K03637; EC 4.6.1.17]
- M892_16210: molybdopterin biosynthesis protein [K03638; EC 2.7.7.75]
- M892_07055: tRNA s(4)U8 sulfurtransferase [K03151; EC 2.8.1.4]
- M892_10915: sulfur carrier protein ThiS [K03154]
- M892_10910: molybdopterin biosynthesis protein MoeB [K03148; EC 2.7.7.73]

This pathway is Sulfur relay system - Vibrio campbellii ATCC BAA-1116.
KEGG pathway vca04122
Class: Genetic Information Processing > Folding, sorting and degradation
